NAD(+) biosynthesis in Micromonospora yangpuensis

Class: Cofactor biosynthesis. Proteins placed by automatic annotation (unreviewed entries).

Sub-pathway: iminoaspartate from L-aspartate (oxidase route)
Step 1 of 1: L-aspartate oxidase (EC 1.4.3.16). Genes: GA0070617_5584 (A0A1C6VFA4)
  L-aspartate + O2 = iminosuccinate + H2O2 [RHEA:25876]

Sub-pathway: nicotinate D-ribonucleotide from nicotinate
Step 1 of 1: nicotinate phosphoribosyltransferase (EC 6.3.4.21). Genes: GA0070617_1461 (A0A1C6U8X7)
  5-phospho-alpha-D-ribose 1-diphosphate + nicotinate + ATP + H2O = nicotinate beta-D-ribonucleotide + ADP + phosphate + diphosphate [RHEA:36163]

Sub-pathway: quinolinate from L-kynurenine
Step 2 of 3: kynureninase (EC 3.7.1.3). Genes: kynU (GA0070617_4694, A0A1C6V598)
  3-hydroxy-L-kynurenine + H2O = 3-hydroxyanthranilate + L-alanine + H(+) [RHEA:25143]
  L-kynurenine + H2O = anthranilate + L-alanine + H(+) [RHEA:16813]

Sub-pathway: quinolinate from iminoaspartate
Step 1 of 1: quinolinate synthase (EC 2.5.1.72). Genes: nadA (GA0070617_4234, A0A1C6V0W7)
  iminosuccinate + dihydroxyacetone phosphate = quinolinate + phosphate + 2 H2O + H(+) [RHEA:25888]

Sub-pathway: nicotinate D-ribonucleotide from quinolinate
Step 1 of 1: nicotinate-nucleotide diphosphorylase (carboxylating) (EC 2.4.2.19). Genes: GA0070617_5583 (A0A1C6VEP7)
  nicotinate beta-D-ribonucleotide + CO2 + diphosphate = quinolinate + 5-phospho-alpha-D-ribose 1-diphosphate + 2 H(+) [RHEA:12733]

Sub-pathway: deamido-NAD(+) from nicotinate D-ribonucleotide
Step 1 of 1: nicotinate-nucleotide adenylyltransferase (EC 2.7.7.18). Genes: nadD (GA0070617_4638, A0A1C6V4P1)
  nicotinate beta-D-ribonucleotide + ATP + H(+) = deamido-NAD(+) + diphosphate [RHEA:22860]

Sub-pathway: NAD(+) from deamido-NAD(+) (L-Gln route)
Step 1 of 1: NAD(+) synthase (glutamine-hydrolyzing) (EC 6.3.5.1). Genes: nadE (GA0070617_4282, A0A1C6V1U4)
  deamido-NAD(+) + L-glutamine + ATP + H2O = L-glutamate + AMP + diphosphate + NAD(+) + H(+) [RHEA:24384]
